# Protein homeostasis > autophagy > phagophore expansion > ATG8/12-activating E1 protein (ATG7)

Organism: Oryza alta
Source: MapMan bin assignment (PLAZA 5.0)

Genes assigned to this bin (3):
- GWHGAZTO056184
- GWHGAZTO003841
- GWHGAZTO003840

Identifier: 19.3.3.2
Parent bin: Protein homeostasis > autophagy > phagophore expansion
